EMBL GEMs Cellulomonas gilvus ATCC 13127: Reactions with no subsystem
Organism: Cellulomonas gilvus ATCC 13127
16 reactions and 9 genes.

- Arsenate + Reduced thioredoxin => Arsenite + H2O + Oxidized thioredoxin in the cytosol. Arsenate reductase (thioredoxin) (EC 1.20.4.4), encoded by WP_013884716.1.
- L-Glutamate + Mercaptopyruvate => 2-Oxoglutarate + L-Cysteine in the cytosol. Cysteine transaminase irreversible (EC 2.6.1.3), encoded by WP_013883607.1.
- 2 Reduced glutathione + S-Sulfo-L-cysteine <=> L-Cysteine + Oxidized glutathione + H+ + Sulfite in the cytosol. SCYSSL, no gene assigned.
- 0.000215957 10-Formyltetrahydrofolate + 0.497466 L-Alanine + 0.000215957 S-Adenosyl-L-methionine + 0.286451 L-Arginine + 0.233442 L-Asparagine + 0.233442 L-Aspartate + 52.4155 ATP + 0.00504062 Calcium + 0.00504062 Chloride + 0.000557809 Coenzyme A + 9.68419e-05 Co2+ + 0.129292 CTP + 0.000686609 Cu2+ + 0.0886878 L-Cysteine + 0.0253397 DATP + 0.0261638 DCTP + 0.0261638 DGTP + 0.0253397 DTTP + 0.000215957 Flavin adenine dinucleotide oxidized + 0.00650293 Fe2+ + 0.00756142 Fe3+ + 0.254849 L-Glutamine + 0.254849 L-Glutamate + 0.59329 Glycine + 0.208303 GTP + 47.0666 H2O + 0.0917461 L-Histidine + 0.281354 L-Isoleucine + 0.189029 Potassium + 0.436303 L-Leucine + 0.332324 L-Lysine + 0.148832 L-Methionine + 0.00840103 Magnesium + 0.000215957 5,10-Methylenetetrahydrofolate + 0.000669178 Mn2+ + 9.68419e-05 Menaquinol 8 + 0.00177318 Nicotinamide adenine dinucleotide + 0.000432883 Nicotinamide adenine dinucleotide phosphate + 0.179414 L-Phenylalanine + 0.214074 L-Proline + 0.000215957 Pyridoxal 5'-phosphate + 0.000215957 Riboflavin + 0.208977 L-Serine + 0.004201 Sulfate + 0.000215957 5,6,7,8-Tetrahydrofolate + 0.000215957 Thiamine diphosphate + 0.245675 L-Threonine + 0.0550478 L-Tryptophan + 0.133541 L-Tyrosine + 0.0968419 Undecaprenyl-diphospho-N-acetylmuramoyl-(N-acetylglucosamine)-L-ala-D-glu-meso-2,6-diaminopimeloyl-D-ala-D-ala + 0.139553 UTP + 0.409798 L-Valine + 0.000330231 Zinc => 52.2462 ADP + 52.2462 H+ + 52.242 Phosphate + 0.749462 Diphosphate in the cytosol. Biomass reaction, no gene assigned.
- (S)-2-Acetolactate + H+ + Nicotinamide adenine dinucleotide phosphate - reduced => (R)-2,3-Dihydroxy-3-methylbutanoate + Nicotinamide adenine dinucleotide phosphate in the cytosol. Acetohydroxy acid isomeroreductase (EC 1.1.1.86), encoded by WP_013884398.1.
- 3-Oxohexanoyl-CoA + Coenzyme A => Acetyl-CoA + Butanoyl-CoA in the cytosol. 3-ketoacyl-CoA thiolase (EC 2.3.1.9), encoded by WP_013883522.1 or WP_013884746.1.
- Coenzyme A + Pyruvate + Ferredoxin (oxidized form 4:2) <=> Acetyl-CoA + CO2 + H+ + Ferredoxin (reduced form 4:2) in the cytosol. Pyruvate synthase, no gene assigned.
- 3-Oxooctanoyl-CoA + Coenzyme A => Acetyl-CoA + Hexanoyl-CoA (n-C6:0CoA) in the cytosol. 3-ketoacyl-CoA thiolase (EC 2.3.1.9), encoded by WP_013883522.1 or WP_013884746.1.
- 3-Oxodecanoyl-CoA + Coenzyme A => Acetyl-CoA + Octanoyl-CoA (n-C8:0CoA) in the cytosol. 3-ketoacyl-CoA thiolase (EC 2.3.1.9), encoded by WP_013883522.1 or WP_013884746.1.
- 3-Oxododecanoyl-CoA + Coenzyme A => Acetyl-CoA + Decanoyl-CoA (n-C10:0CoA) in the cytosol. 3-ketoacyl-CoA thiolase (EC 2.3.1.9), encoded by WP_013883522.1 or WP_013884746.1.
- 3-Oxotetradecanoyl-CoA + Coenzyme A => Acetyl-CoA + Dodecanoyl-CoA (n-C12:0CoA) in the cytosol. 3-ketoacyl-CoA thiolase (EC 2.3.1.9), encoded by WP_013883522.1 or WP_013884746.1.
- 3-Oxohexadecanoyl-CoA + Coenzyme A => Acetyl-CoA + Tetradecanoyl-CoA (n-C14:0CoA) in the cytosol. 3-ketoacyl-CoA thiolase (EC 2.3.1.9), encoded by WP_013883522.1 or WP_013884746.1.
- Nicotinate D-ribonucleotide + Diphosphate <=> H+ + Nicotinate + 5-Phospho-alpha-D-ribose 1-diphosphate in the cytosol. Nicotinate phosphoribosyltransferase, encoded by WP_013884255.1.
- 3-Phospho-D-glycerate <=> D-Glycerate 2-phosphate in the cytosol. Phosphoglycerate mutase (EC 5.4.2.12), encoded by WP_013883224.1.
- D-Glucose 6-phosphate + H2O => D-Glucose + Phosphate in the cytosol. PPGKr (EC 3.1.3.9), encoded by WP_013883416.1.
- H2O + Phosphonate => H2 + Phosphate in the periplasm. Phosphonate hydrogenase (periplasm), encoded by WP_013883035.1.

Genes: WP_013884716.1, WP_013883607.1, WP_013884398.1, WP_013883522.1, WP_013884746.1, WP_013884255.1, WP_013883224.1, WP_013883416.1, WP_013883035.1